NAD(+) biosynthesis in Pantherophis guttatus

Class: Cofactor biosynthesis. Proteins placed by automatic annotation (unreviewed entries).

Sub-pathway: nicotinate D-ribonucleotide from nicotinate
Step 1 of 1: nicotinate phosphoribosyltransferase (EC 6.3.4.21). Genes: NAPRT (A0A6P9C7I2)
  5-phospho-alpha-D-ribose 1-diphosphate + nicotinate + ATP + H2O = nicotinate beta-D-ribonucleotide + ADP + phosphate + diphosphate [RHEA:36163]

Sub-pathway: quinolinate from L-kynurenine
Step 1 of 3: kynurenine 3-monooxygenase (EC 1.14.13.9). Genes: KMO (A0A6P9CED1)
  L-kynurenine + NADPH + O2 + H(+) = 3-hydroxy-L-kynurenine + NADP(+) + H2O [RHEA:20545]
Step 2 of 3: kynureninase (EC 3.7.1.3). Genes: KYNU (A0A6P9CKT5)
  L-kynurenine + H2O = anthranilate + L-alanine + H(+) [RHEA:16813]
  3-hydroxy-L-kynurenine + H2O = 3-hydroxyanthranilate + L-alanine + H(+) [RHEA:25143]
Step 3 of 3: 3-hydroxyanthranilate 3,4-dioxygenase (EC 1.13.11.6). Genes: HAAO (A0A6P9CGU5)
  3-hydroxyanthranilate + O2 = (2Z,4Z)-2-amino-3-carboxymuconate 6-semialdehyde [RHEA:17953]

Sub-pathway: nicotinate D-ribonucleotide from quinolinate
Step 1 of 1: nicotinate-nucleotide diphosphorylase (carboxylating) (EC 2.4.2.19). Genes: QPRT (A0A6P9BWD0)
  nicotinate beta-D-ribonucleotide + CO2 + diphosphate = quinolinate + 5-phospho-alpha-D-ribose 1-diphosphate + 2 H(+) [RHEA:12733]

Sub-pathway: deamido-NAD(+) from nicotinate D-ribonucleotide
Step 1 of 1: nicotinate-nucleotide adenylyltransferase (EC 2.7.7.18); nicotinamide-nucleotide adenylyltransferase (EC 2.7.7.1). Genes: NMNAT2 (A0A6P9B7E4), LOC117678120 (A0A6P9DET4), LOC117678399 (A0A6P9DW88)
  nicotinate beta-D-ribonucleotide + ATP + H(+) = deamido-NAD(+) + diphosphate [RHEA:22860]
  beta-nicotinamide D-ribonucleotide + ATP + H(+) = diphosphate + NAD(+) [RHEA:21360]

Sub-pathway: NAD(+) from deamido-NAD(+) (L-Gln route)
Step 1 of 1: NAD(+) synthase (glutamine-hydrolyzing) (EC 6.3.5.1). Genes: NADSYN1 (A0A6P9BPB5)
  deamido-NAD(+) + L-glutamine + ATP + H2O = L-glutamate + AMP + diphosphate + NAD(+) + H(+) [RHEA:24384]
